A KEGG organism pathway
Organism: Oryza glaberrima (African rice) (Eukaryotes > Plants > Monocots > Grass family)
Projected from a reference pathway through KEGG orthologs, so not all of it need apply to this organism.

Genes:
  127761498: N-glycosylase/DNA lyase OGG1 [K03660; EC 3.2.2.-, 4.2.99.18]
  127754882: endonuclease III homolog 1, chloroplastic-like [K10773; EC 3.2.2.-, 4.2.99.18]
  127776646: putative DNA glycosylase At3g47830 [K10773; EC 3.2.2.-, 4.2.99.18]
  127769549: uracil-DNA glycosylase, mitochondrial [K03648; EC 3.2.2.27]
  127757603: adenine DNA glycosylase-like [K03575; EC 3.2.2.31]
  127757819: adenine DNA glycosylase-like [K03575; EC 3.2.2.31]
  127763605: DNA-3-methyladenine glycosylase [K03652; EC 3.2.2.21]
  127785383: uncharacterized protein LOC127785383 isoform X1 [K10801; EC 3.2.2.-]
  127762409: polynucleotide 3'-phosphatase ZDP [K08073; EC 3.1.3.32, 2.7.1.78]
  127779480: tyrosyl-DNA phosphodiesterase 1 [K10862; EC 3.1.4.-]
  127777826: DNA polymerase lambda isoform X1 [K03512; EC 2.7.7.7, 4.2.99.-]
  127779090: poly [ADP-ribose] polymerase 1 [K24070; EC 2.4.2.30]
  127779284: poly [ADP-ribose] polymerase 2-A [K28005; EC 2.4.2.30]
  127779293: LOW QUALITY PROTEIN: poly [ADP-ribose] polymerase 2-B-like [K28005; EC 2.4.2.30]
  127764619: protein ADP-ribosyltransferase PARP3 isoform X1 [K10798; EC 2.4.2.-]
  127766693: poly(ADP-ribose) glycohydrolase 1-like isoform X1 [K07759; EC 3.2.1.143]
  127769025: transcription factor bHLH140 [K10863; EC 3.6.1.70, 3.6.1.71, 3.6.1.72]
  127775638: DNA-repair protein XRCC1 isoform X1 [K10803]
  127753908: DNA polymerase delta catalytic subunit [K02327; EC 2.7.7.7]
  127765595: DNA polymerase delta small subunit isoform X1 [K02328]
  127760774: uncharacterized protein LOC127760774 [K03504]
  127782640: uncharacterized protein LOC127782640 [K03505]
  127783905: uncharacterized protein LOC127783905 [K03505]
  127762029: DNA polymerase epsilon catalytic subunit A-like isoform X1 [K02324; EC 2.7.7.7]
  127772952: DNA polymerase epsilon subunit B-like [K02325; EC 2.7.7.7]
  127784947: DNA polymerase II subunit B4 [K02326; EC 2.7.7.7]
  127763080: proliferating cell nuclear antigen [K04802]
  127754501: replication factor [K10754]

The pathway described above: Base excision repair - Oryza glaberrima (African rice)
KEGG pathway ogl03410
Class: Genetic Information Processing > Replication and repair
